Organism: Novosphingobium guangzhouense. Proteins placed by automatic annotation (unreviewed entries).

Sub-pathway: UDP-N-acetyl-alpha-D-glucosamine from N-acetyl-alpha-D-glucosamine 1-phosphate
Step 1 of 1: UDP-N-acetylglucosamine diphosphorylase (EC 2.7.7.23); glucosamine-1-phosphate N-acetyltransferase (EC 2.3.1.157). Genes: glmU (A8V01_14465, A0A2K2G441)
  N-acetyl-alpha-D-glucosamine 1-phosphate + UTP + H(+) = UDP-N-acetyl-alpha-D-glucosamine + diphosphate [RHEA:13509]
  alpha-D-glucosamine 1-phosphate + acetyl-CoA = N-acetyl-alpha-D-glucosamine 1-phosphate + CoA + H(+) [RHEA:13725]

Pathway: UDP-N-acetyl-alpha-D-glucosamine biosynthesis (nucleotide-sugar biosynthesis) in Novosphingobium guangzhouense.
